Pathway: Efferocytosis - Pampinifervens diazotrophicum
KEGG pathway pdiz04148
Organism: Pampinifervens diazotrophicum (Prokaryotes > Bacteria > Aquificota > Pampinifervens)
Genes are placed on KEGG's reference pathway by orthology. The organism may not use every step.
Only part of this genome's gene assignments is listed here.
Class: Cellular Processes > Transport and catabolism

[Genes]
  petA (IAE16_01585): ubiquinol-cytochrome c reductase iron-sulfur subunit [K00411; EC 7.1.1.8]
